Regulon: glysoja_015156 targets
Species: Glycine soja
Database: PlantRegMap
Method: promoter scan with the factor's binding motif, no further support

Genes with the motif in their promoter (679):
glysoja_010943, glysoja_011782, glysoja_035854, glysoja_026903, glysoja_006385, glysoja_043826, glysoja_043052, glysoja_009960, glysoja_020851, glysoja_040586, glysoja_022098, glysoja_031738, glysoja_029261, glysoja_023787, glysoja_031425, glysoja_005603, glysoja_004797, glysoja_049204, glysoja_005717, glysoja_029349, glysoja_009537, glysoja_034712, glysoja_050038, glysoja_034186, glysoja_039570,
glysoja_034204, glysoja_026183, glysoja_047638, glysoja_024813, glysoja_036102, glysoja_013491, glysoja_020852, glysoja_015556, glysoja_030782, glysoja_027354, glysoja_031416, glysoja_009980, glysoja_007150, glysoja_034365, glysoja_007235, glysoja_027948, glysoja_012752, glysoja_013266, glysoja_010604, glysoja_013611, glysoja_014012, glysoja_013777, glysoja_032816, glysoja_030751, glysoja_003207,
glysoja_032729, glysoja_019066, glysoja_026270, glysoja_042100, glysoja_011959, glysoja_036948, glysoja_011085, glysoja_020086, glysoja_044857, glysoja_049501, glysoja_029611, glysoja_010223, glysoja_041524, glysoja_033605, glysoja_037889, glysoja_040501, glysoja_014945, glysoja_047979, glysoja_014170, glysoja_000133, glysoja_048309, glysoja_005150, glysoja_038754, glysoja_047143, glysoja_015871,
glysoja_012815, glysoja_036801, glysoja_037309, glysoja_008688, glysoja_038229, glysoja_005937, glysoja_037185, glysoja_017540, glysoja_031314, glysoja_025835, glysoja_015948, glysoja_003984, glysoja_040028, glysoja_009072, glysoja_048185, glysoja_007626, glysoja_040887, glysoja_017640, glysoja_025755, glysoja_036564, glysoja_000172, glysoja_017255, glysoja_012109, glysoja_032078, glysoja_006750,
glysoja_027488, glysoja_043024, glysoja_027449, glysoja_032916, glysoja_036551, glysoja_006255, glysoja_022847, glysoja_019144, glysoja_039321, glysoja_045636, glysoja_021525, glysoja_020057, glysoja_004678, glysoja_012643, glysoja_010082, glysoja_007136, glysoja_016948, glysoja_001025, glysoja_004269, glysoja_048012, glysoja_007631, glysoja_001539, glysoja_045293, glysoja_042309, glysoja_001507,
glysoja_007189, glysoja_006076, glysoja_032782, glysoja_049168, glysoja_036915, glysoja_019546, glysoja_003474, glysoja_011609, glysoja_009782, glysoja_040642, glysoja_002884, glysoja_002460, glysoja_010660, glysoja_035384, glysoja_001064, glysoja_043669, glysoja_010433, glysoja_004648, glysoja_010635, glysoja_014423, glysoja_022449, glysoja_001335, glysoja_016255, glysoja_047879, glysoja_041938,
glysoja_019811, glysoja_037577, glysoja_003264, glysoja_033824, glysoja_003633, glysoja_036697, glysoja_020039, glysoja_023568, glysoja_038729, glysoja_006879, glysoja_023626, glysoja_016260, glysoja_014450, glysoja_041443, glysoja_002295, glysoja_045091, glysoja_044566, glysoja_006165, glysoja_008148, glysoja_030807, glysoja_031740, glysoja_023733, glysoja_045501, glysoja_029756, glysoja_030993,
glysoja_011772, glysoja_019646, glysoja_048710, glysoja_036791, glysoja_013840, glysoja_045271, glysoja_002819, glysoja_013688, glysoja_032909, glysoja_005348, glysoja_022066, glysoja_015568, glysoja_006434, glysoja_035484, glysoja_040599, glysoja_032597, glysoja_049739, glysoja_021825, glysoja_036914, glysoja_036998, glysoja_050226, glysoja_049605, glysoja_009763, glysoja_000774, glysoja_024388,
glysoja_009657, glysoja_012700, glysoja_014676, glysoja_013522, glysoja_038257, glysoja_035763, glysoja_040334, glysoja_044612, glysoja_045512, glysoja_032527, glysoja_033660, glysoja_003748, glysoja_035718, glysoja_041503, glysoja_001879, glysoja_038110, glysoja_003692, glysoja_014578, glysoja_023444, glysoja_044298, glysoja_023388, glysoja_009324, glysoja_016547, glysoja_003203, glysoja_008786,
glysoja_019361, glysoja_033972, glysoja_043953, glysoja_040572, glysoja_043485, glysoja_022328, glysoja_015593, glysoja_000147, glysoja_017888, glysoja_005126, glysoja_010547, glysoja_006153, glysoja_046143, glysoja_038523, glysoja_043561, glysoja_011096, glysoja_001330, glysoja_013378, glysoja_044054, glysoja_040727, glysoja_040814, glysoja_004750, glysoja_022856, glysoja_043302, glysoja_012135,
glysoja_011949, glysoja_030871, glysoja_021609, glysoja_035789, glysoja_005377, glysoja_033312, glysoja_008825, glysoja_030105, glysoja_018676, glysoja_021368, glysoja_041621, glysoja_035039, glysoja_006454, glysoja_031261, glysoja_044117, glysoja_018009, glysoja_009400, glysoja_043114, glysoja_000793, glysoja_035314, glysoja_038580, glysoja_045276, glysoja_002858, glysoja_020866, glysoja_049977,
glysoja_043122, glysoja_037319, glysoja_010884, glysoja_001912, glysoja_023204, glysoja_039318, glysoja_038669, glysoja_016447, glysoja_046115, glysoja_003622, glysoja_041045, glysoja_003809, glysoja_011155, glysoja_019447, glysoja_029999, glysoja_003479, glysoja_043062, glysoja_050053, glysoja_018849, glysoja_019375, glysoja_010434, glysoja_012285, glysoja_000868, glysoja_013513, glysoja_043719,
glysoja_023312, glysoja_035989, glysoja_016477, glysoja_035825, glysoja_028665, glysoja_015477, glysoja_007420, glysoja_028631, glysoja_016343, glysoja_042250, glysoja_041296, glysoja_043049, glysoja_008640, glysoja_033332, glysoja_029477, glysoja_001192, glysoja_040357, glysoja_005071, glysoja_001225, glysoja_000319, glysoja_036957, glysoja_037610, glysoja_021157, glysoja_021257, glysoja_017160,
glysoja_047380, glysoja_016253, glysoja_027776, glysoja_048176, glysoja_002105, glysoja_014336, glysoja_002901, glysoja_008011, glysoja_041619, glysoja_041753, glysoja_029523, glysoja_029101, glysoja_039301, glysoja_029813, glysoja_024169, glysoja_026061, glysoja_005945, glysoja_046554, glysoja_013023, glysoja_010230, glysoja_028363, glysoja_019892, glysoja_022068, glysoja_006348, glysoja_015339,
glysoja_015125, glysoja_002299, glysoja_027471, glysoja_010101, glysoja_002040, glysoja_030772, glysoja_014656, glysoja_039113, glysoja_022179, glysoja_022500, glysoja_043598, glysoja_046602, glysoja_036071, glysoja_037157, glysoja_017891, glysoja_026542, glysoja_042215, glysoja_006239, glysoja_037301, glysoja_005839, glysoja_032787, glysoja_047933, glysoja_022486, glysoja_045215, glysoja_030449,
glysoja_007753, glysoja_023140, glysoja_007876, glysoja_005611, glysoja_012569, glysoja_042724, glysoja_049320, glysoja_008306, glysoja_011665, glysoja_007203, glysoja_036324, glysoja_018062, glysoja_006283, glysoja_040601, glysoja_026289, glysoja_026587, glysoja_036965, glysoja_009313, glysoja_015273, glysoja_004294, glysoja_011520, glysoja_023906, glysoja_012816, glysoja_008761, glysoja_028330,
glysoja_050278, glysoja_029390, glysoja_024693, glysoja_016827, glysoja_041665, glysoja_019494, glysoja_031413, glysoja_016881, glysoja_042154, glysoja_032256, glysoja_022430, glysoja_037036, glysoja_011389, glysoja_012013, glysoja_007699, glysoja_022380, glysoja_040826, glysoja_017497, glysoja_001119, glysoja_013145, glysoja_010806, glysoja_021645, glysoja_004840, glysoja_012121, glysoja_036663,
glysoja_032292, glysoja_006473, glysoja_048550, glysoja_003682, glysoja_020273, glysoja_015531, glysoja_035931, glysoja_026011, glysoja_021056, glysoja_018313, glysoja_011249, glysoja_036229, glysoja_020344, glysoja_014895, glysoja_035874, glysoja_031018, glysoja_010977, glysoja_000122, glysoja_020006, glysoja_000461, glysoja_005658, glysoja_047024, glysoja_006450, glysoja_037923, glysoja_008359,
glysoja_045066, glysoja_030801, glysoja_038346, glysoja_008267, glysoja_007116, glysoja_017134, glysoja_025429, glysoja_043184, glysoja_035735, glysoja_042635, glysoja_000136, glysoja_007396, glysoja_007779, glysoja_038126, glysoja_036592, glysoja_014975, glysoja_020896, glysoja_001277, glysoja_023201, glysoja_015742, glysoja_019854, glysoja_009772, glysoja_041477, glysoja_015788, glysoja_027299,
glysoja_011758, glysoja_033820, glysoja_017594, glysoja_009448, glysoja_049572, glysoja_025783, glysoja_049743, glysoja_039197, glysoja_027174, glysoja_022575, glysoja_017832, glysoja_025974, glysoja_009106, glysoja_026555, glysoja_044572, glysoja_048970, glysoja_027029, glysoja_020431, glysoja_038316, glysoja_049000, glysoja_039431, glysoja_011113, glysoja_019231, glysoja_023821, glysoja_003320,
glysoja_027221, glysoja_018833, glysoja_008185, glysoja_004403, glysoja_048168, glysoja_046213, glysoja_018610, glysoja_028881, glysoja_011390, glysoja_047412, glysoja_045316, glysoja_036785, glysoja_011852, glysoja_023000, glysoja_012898, glysoja_012278, glysoja_036373, glysoja_037211, glysoja_007476, glysoja_044523, glysoja_045095, glysoja_006402, glysoja_044080, glysoja_008908, glysoja_025177,
glysoja_019708, glysoja_034480, glysoja_050067, glysoja_005633, glysoja_034737, glysoja_032327, glysoja_006895, glysoja_033437, glysoja_010089, glysoja_030231, glysoja_004756, glysoja_034328, glysoja_019847, glysoja_034289, glysoja_004022, glysoja_017892, glysoja_049296, glysoja_010107, glysoja_011745, glysoja_006920, glysoja_012857, glysoja_003938, glysoja_041414, glysoja_035984, glysoja_029937,
glysoja_016635, glysoja_037929, glysoja_001036, glysoja_043069, glysoja_048430, glysoja_021584, glysoja_039721, glysoja_047456, glysoja_015391, glysoja_024989, glysoja_033745, glysoja_023690, glysoja_002692, glysoja_023765, glysoja_027821, glysoja_020023, glysoja_024447, glysoja_027706, glysoja_041986, glysoja_037100, glysoja_002467, glysoja_005612, glysoja_043861, glysoja_015919, glysoja_008817,
glysoja_033687, glysoja_000049, glysoja_026995, glysoja_015444, glysoja_021325, glysoja_041487, glysoja_039763, glysoja_020153, glysoja_012706, glysoja_015668, glysoja_024036, glysoja_044908, glysoja_012162, glysoja_043045, glysoja_022320, glysoja_008154, glysoja_032452, glysoja_043962, glysoja_018549, glysoja_031956, glysoja_005127, glysoja_029450, glysoja_035840, glysoja_001240, glysoja_044273,
glysoja_038807, glysoja_020098, glysoja_028240, glysoja_020934, glysoja_048406, glysoja_033595, glysoja_008650, glysoja_049924, glysoja_046579, glysoja_027167, glysoja_030634, glysoja_036082, glysoja_003228, glysoja_041939, glysoja_023199, glysoja_010590, glysoja_034063, glysoja_015530, glysoja_025556, glysoja_035574, glysoja_030908, glysoja_009804, glysoja_002448, glysoja_019626, glysoja_011459,
glysoja_038698, glysoja_047815, glysoja_032857, glysoja_030411, glysoja_028598, glysoja_005008, glysoja_023373, glysoja_025167, glysoja_045096, glysoja_028394, glysoja_007657, glysoja_014824, glysoja_037151, glysoja_037706, glysoja_005946, glysoja_008337, glysoja_031197, glysoja_042871, glysoja_013138, glysoja_012912, glysoja_018492, glysoja_036456, glysoja_047430, glysoja_028925, glysoja_048738,
glysoja_009095, glysoja_002860, glysoja_037090, glysoja_046974, glysoja_029636, glysoja_008921, glysoja_024642, glysoja_047488, glysoja_027727, glysoja_017775, glysoja_024586, glysoja_031559, glysoja_049248, glysoja_001447, glysoja_044116, glysoja_044002, glysoja_026843, glysoja_045592, glysoja_046714, glysoja_002716, glysoja_030001, glysoja_016915, glysoja_022418, glysoja_007987, glysoja_012761,
glysoja_044232, glysoja_038750, glysoja_023128, glysoja_013096
